Organism: Desulfobulbus oralis HOT041ORNL, genome GCF_002952055.1 (Thermodesulfobacteriota); 7 of 12 orthologous groups of one pathway present.

- ModA, ABC-type molybdate transport system, periplasmic component (COG0725): CAY53_RS03330 (WP_219842716.1, 254 aa)
- ModB, ABC-type molybdate transport system, permease component (COG4149): CAY53_RS03325 (WP_245874863.1, 231 aa)
- ModC, ABC-type molybdate transport system, ATPase component (COG4148): CAY53_RS03335 (WP_017865434.1, 141 aa)
- MoaA, GTP 3',8-cyclase MoaA (COG2896; EC 4.1.99.22): CAY53_RS03215 (WP_104935909.1, 348 aa)
  GTP + AH2 + S-adenosyl-L-methionine = (8S)-3',8-cyclo-7,8-dihydroguanosine 5'-triphosphate + 5'-deoxyadenosine + L-methionine + A + H(+)
- MoaC, Molybdenum cofactor biosynthesis enzyme MoaC (COG0315; EC 4.6.1.17): CAY53_RS03210 (WP_104935908.1, 163 aa)
  (8S)-3',8-cyclo-7,8-dihydroguanosine 5'-triphosphate = cyclic pyranopterin phosphate + diphosphate
- MoeA, Molybdopterin Mo-transferase (COG0303; EC 2.10.1.1): CAY53_RS03310 (WP_104935926.1, 346 aa)
  adenylyl-molybdopterin + molybdate = Mo-molybdopterin + AMP + H(+)
- MoaB, Molybdopterin adenylyltransferase MoaB/MogA (COG0521; EC 2.7.7.75): CAY53_RS03205 (WP_104935907.1, 258 aa)
  molybdopterin + ATP + H(+) = adenylyl-molybdopterin + diphosphate
Not found in this genome: MoaE (COG0314), MoaD (COG1977), MobA (COG0746), MobB (COG1763), ThiF (COG0476)

Pathway or system: Molybdopterin biosynthesis.
